A KEGG organism pathway
Organism: Fructilactobacillus ixorae (Prokaryotes > Bacteria > Bacilli > Fructilactobacillus)
Derived from the reference map by orthology, which does not show that the pathway is active here.

[Reactions]
Adenylyl-[sulfur-carrier protein] => Thiocarboxy-[sulfur-carrier protein]. [Enzyme]-S-sulfanylcysteine + Adenylyl-[sulfur-carrier protein] + Reduced acceptor <=> AMP + Thiocarboxy-[sulfur-carrier protein] + [Enzyme]-cysteine + Acceptor (R07461, EC 2.8.1.4). Catalysed by tRNA uracil 4-sulfurtransferase: thiI (M8332_02520).
4-Amino-2-methyl-5-(phosphooxymethyl)pyrimidine => 4-Amino-5-hydroxymethyl-2-methylpyrimidine diphosphate. ATP + 4-Amino-2-methyl-5-(phosphooxymethyl)pyrimidine <=> ADP + 4-Amino-5-hydroxymethyl-2-methylpyrimidine diphosphate (R04509, EC 2.7.4.7). Catalysed by hydroxymethylpyrimidine/phosphomethylpyrimidine kinase: thiD (M8332_00865).
Thiamin monophosphate => Thiamine. Thiamin monophosphate + H2O <=> Thiamine + Orthophosphate (R02135, EC 3.1.3.100). Catalysed by ribosome biogenesis GTPase / thiamine phosphate phosphatase: rsgA (M8332_03320).
Thiamine => Thiamin diphosphate. ATP + Thiamine <=> AMP + Thiamin diphosphate (R00619, EC 2.7.6.2). Catalysed by thiamine pyrophosphokinase: M8332_03330.
4-Amino-5-hydroxymethyl-2-methylpyrimidine => 4-Amino-2-methyl-5-(phosphooxymethyl)pyrimidine. ATP + 4-Amino-5-hydroxymethyl-2-methylpyrimidine <=> ADP + 4-Amino-2-methyl-5-(phosphooxymethyl)pyrimidine (R03471, EC 2.7.1.49). Catalysed by hydroxymethylpyrimidine/phosphomethylpyrimidine kinase: thiD.
Thiamin diphosphate => Thiamin monophosphate. Thiamin diphosphate + H2O <=> Thiamin monophosphate + Orthophosphate (R00615, EC 3.6.1.-). Catalysed by ribosome biogenesis GTPase / thiamine phosphate phosphatase: rsgA.
Thiamin diphosphate => Thiamin triphosphate. Thiamin diphosphate + ADP <=> Thiamin triphosphate + AMP (R11319, EC 2.7.4.3). Catalysed by adenylate kinase: M8332_05130.
[Enzyme]-cysteine + L-Cysteine => [Enzyme]-S-sulfanylcysteine. [Enzyme]-cysteine + L-Cysteine <=> [Enzyme]-S-sulfanylcysteine + L-Alanine (R07460, EC 2.8.1.7). Catalysed by cysteine desulfurase: M8332_02515, M8332_04455.

Name of this pathway: Thiamine metabolism - Fructilactobacillus ixorae
KEGG pathway fix00730
Class: Metabolism > Metabolism of cofactors and vitamins
